Gemmobacter-aquarius (paromita98/RECONSTRUCTION-OF-GENOME-SCALE-METABOLIC-MODEL): 2,4-dinitrotoluene degradation
Organism: Paragemmobacter aquarius
3 reactions and 3 genes.

1. 2-Methyl-3-oxopropanoate:NAD+ oxidoreductase (CoA-propanoylating) (rxn00671_c0), EC 1.2.1.27
   NAD + CoA + 3-Oxo-2-methylpropanoate => CO2 + NADH + Propionyl-CoA  (cytosol)
   Genes: NZ_CP028918_1_1631166_1629670 or NZ_CP028918_1_2453736_2452306 or NZ_CP028918_1_498095_499534
   KEGG R00922; MetaNetX MNXR101662

2. 3-Oxopropanoate:NAD+ oxidoreductase (decarboxylating, CoA-acetylating) (rxn02424_c0), EC 1.2.1.27
   H2O + NAD + CoA + 3-Oxo-2-methylpropanoate => H+ + NADH + H2CO3 + Propionyl-CoA  (cytosol)
   Genes: NZ_CP028918_1_1631166_1629670 or NZ_CP028918_1_2453736_2452306 or NZ_CP028918_1_498095_499534

3. (S)-Methylmalonate semialdehyde:NAD+ oxidoreductase (CoA-propanoylating) (rxn15094_c0), EC 1.2.1.27
   NAD + CoA + (2S)-2-methyl-3-oxopropanoate => CO2 + NADH + Propionyl-CoA  (cytosol)
   Genes: NZ_CP028918_1_1631166_1629670 or NZ_CP028918_1_2453736_2452306 or NZ_CP028918_1_498095_499534

Genes: NZ_CP028918_1_1631166_1629670, NZ_CP028918_1_2453736_2452306, NZ_CP028918_1_498095_499534